DTDP-L-rhamnose biosynthesis in Dactylococcopsis salina PCC 8305

Class: Carbohydrate biosynthesis. Proteins placed by automatic annotation (unreviewed entries).

Member: dTDP-4-dehydrorhamnose 3,5-epimerase (EC 5.1.3.13). Genes: Dacsa_0595 (K9YSQ2)
  dTDP-4-dehydro-6-deoxy-alpha-D-glucose = dTDP-4-dehydro-beta-L-rhamnose [RHEA:16969]
Other members. Genes: Dacsa_0594 (K9YR38)
